L-isoleucine biosynthesis in Thermodesulfitimonas autotrophica

Class: Amino-acid biosynthesis. Proteins placed by automatic annotation (unreviewed entries).

Sub-pathway: 2-oxobutanoate from pyruvate
Step 1 of 3: (R)-citramalate synthase (EC 2.3.3.21). Genes: EDD75_1990 (A0A3N5ADZ6)
  pyruvate + acetyl-CoA + H2O = (3R)-citramalate + CoA + H(+) [RHEA:19045]

Sub-pathway: L-isoleucine from 2-oxobutanoate
Step 1 of 4: acetolactate synthase (EC 2.2.1.6). Genes: EDD75_1986 (A0A3N5AE79), EDD75_1983 (A0A3N5AG99), EDD75_1984 (A0A3N5BFN9), EDD75_0618 (A0A3N5BV65)
  2 pyruvate + H(+) = (2S)-2-acetolactate + CO2 [RHEA:25249]
Step 2 of 4: ketol-acid reductoisomerase (NADP(+)) (EC 1.1.1.86); ketol-acid reductoisomerase [NAD(P)(+)] (EC 1.1.1.383). Genes: ilvC (EDD75_1985, A0A3N5B255)
  (2R)-2,3-dihydroxy-3-methylbutanoate + NADP(+) = (2S)-2-acetolactate + NADPH + H(+) [RHEA:22068]
  (2R,3R)-2,3-dihydroxy-3-methylpentanoate + NADP(+) = (S)-2-ethyl-2-hydroxy-3-oxobutanoate + NADPH + H(+) [RHEA:13493]
Step 3 of 4: dihydroxy-acid dehydratase (EC 4.2.1.9). Genes: ilvD (EDD75_1982, A0A3N5AB89)
  (2R)-2,3-dihydroxy-3-methylbutanoate = 3-methyl-2-oxobutanoate + H2O [RHEA:24809]
  (2R,3R)-2,3-dihydroxy-3-methylpentanoate = (S)-3-methyl-2-oxopentanoate + H2O [RHEA:27694]
Step 4 of 4: branched-chain-amino-acid transaminase (EC 2.6.1.42). Genes: ilvE (EDD75_1981, A0A3N5B077)
  L-leucine + 2-oxoglutarate = 4-methyl-2-oxopentanoate + L-glutamate [RHEA:18321]
  L-valine + 2-oxoglutarate = 3-methyl-2-oxobutanoate + L-glutamate [RHEA:24813]
  L-isoleucine + 2-oxoglutarate = (S)-3-methyl-2-oxopentanoate + L-glutamate [RHEA:24801]
